MapMan bin: Multi-process regulation > phosphatidylinositol and inositol phosphate system > biosynthesis > inositol phosphate kinase activities > bifunctional inositol pyrophosphate kinase and phosphatase (VIP)
Species: Trifolium pratense
Database: MapMan bin assignment (PLAZA 5.0)
Identifier: 27.5.1.5.5
Parent bin: Multi-process regulation > phosphatidylinositol and inositol phosphate system > biosynthesis > inositol phosphate kinase activities

Genes assigned to this bin (3):
- TPR.G4268
- TPR.G4318
- TPR.G4339
